jag2
Organism: Xenopus tropicalis

Receptors in cell-cell communication lists:
- notch1 (Neurogenic locus notch homolog protein 1): listed by ConnectomeDB2025; inferred from the human pair; PMID 11006133, 32820046
- notch2: listed by ConnectomeDB2025; inferred from the human pair; PMID 10958687, 32820046
- notch3: listed by ConnectomeDB2025; inferred from the human pair; PMID 11006133, 18182388